Membrane Lipid Metabolism in Borreliella spielmanii A14S
Subsystem of EMBL GEMs Borreliella spielmanii A14S, a genome-scale metabolic model of Borreliella spielmanii A14S. It holds 28 reactions and 2 genes.
The model file names no subsystems; reactions are grouped by the subsystem or pathway that their identifiers have in BiGG, VMH, KEGG or MetaCyc, so a group may be only a fragment of its pathway.

reaction | equation | compartment | EC | gene rule | PMID
ACOAD1f: Acyl-CoA dehydrogenase (butanoyl-CoA) | Butanoyl-CoA + Flavin adenine dinucleotide oxidized <=> Crotonoyl-CoA + Flavin adenine dinucleotide reduced | cytosol | 1.3.99.3 | - | -
ECOAH1: 3-hydroxyacyl-CoA dehydratase (3-hydroxybutanoyl-CoA) | (S)-3-Hydroxybutanoyl-CoA <=> Crotonoyl-CoA + H2O | cytosol | 4.2.1.55 | - | -
ACOAD2f: Acyl-CoA dehydrogenase (hexanoyl-CoA) | Flavin adenine dinucleotide oxidized + Hexanoyl-CoA (n-C6:0CoA) <=> Flavin adenine dinucleotide reduced + Trans-Hex-2-enoyl-CoA | cytosol | 1.3.99.3 | - | -
ECOAH2: 3-hydroxyacyl-CoA dehydratase (3-hydroxyhexanoyl-CoA) | (S)-3-Hydroxyhexanoyl-CoA <=> H2O + Trans-Hex-2-enoyl-CoA | cytosol | 4.2.1.74 | - | -
ACOAD6f: Acyl-CoA dehydrogenase (tetradecanoyl-CoA) | Flavin adenine dinucleotide oxidized + Tetradecanoyl-CoA (n-C14:0CoA) <=> Flavin adenine dinucleotide reduced + Trans-Tetradec-2-enoyl-CoA | cytosol | 1.3.99.3 | - | -
CTECOAI6: 3-cis-2-trans-enoyl-CoA isomerase | Tetradecenoyl-CoA (n-C14:1CoA) <=> Trans-Tetradec-2-enoyl-CoA | cytosol | 5.3.3.8 | WP_006433684.1 | -
CTECOAI7: 3-cis-2-trans-enoyl-CoA isomerase | Hexadecenoyl-CoA (n-C16:1CoA) <=> Trans-Hexadec-2-enoyl-CoA | cytosol | 5.3.3.8 | WP_006433684.1 | -
ACOAD7f: Acyl-CoA dehydrogenase (hexadecanoyl-CoA) | Flavin adenine dinucleotide oxidized + Palmitoyl-CoA (n-C16:0CoA) <=> Flavin adenine dinucleotide reduced + Trans-Hexadec-2-enoyl-CoA | cytosol | 1.3.99.3 | - | -
CTECOAI8: 3-cis-2-trans-enoyl-CoA isomerase | Octadecenoyl-CoA (n-C18:1CoA) <=> Trans-Octadec-2-enoyl-CoA | cytosol | 5.3.3.8 | WP_006433684.1 | -
ECOAH8: 3-hydroxyacyl-CoA dehydratase (3-hydroxyoctadecanoyl-CoA) | (S)-3-Hydroxyoctadecanoyl-CoA <=> H2O + Trans-Octadec-2-enoyl-CoA | cytosol | 4.2.1.134 | - | -
HACD1i: 3-hydroxyacyl-CoA dehydrogenase (acetoacetyl-CoA) | (S)-3-Hydroxybutanoyl-CoA + Nicotinamide adenine dinucleotide => Acetoacetyl-CoA + H+ + Nicotinamide adenine dinucleotide - reduced | cytosol | 1.1.1.35 | WP_006433684.1 | -
ACACT1r: Acetyl-CoA C-acetyltransferase | 2 Acetyl-CoA <=> Acetoacetyl-CoA + Coenzyme A | cytosol | 2.3.1.9 | WP_095456373.1 | -
HACD2i: 3-hydroxyacyl-CoA dehydrogenase (3-oxohexanoyl-CoA) | (S)-3-Hydroxyhexanoyl-CoA + Nicotinamide adenine dinucleotide => 3-Oxohexanoyl-CoA + H+ + Nicotinamide adenine dinucleotide - reduced | cytosol | 1.1.1.35 | WP_006433684.1 | -
ACACT2r: Acetyl-CoA C-acyltransferase (butanoyl-CoA) (r) | Acetyl-CoA + Butanoyl-CoA <=> 3-Oxohexanoyl-CoA + Coenzyme A | cytosol | 2.3.1.9 | WP_095456373.1 | -
ACACT8r: Acetyl-CoA acyltransferase (hexadecanoyl-CoA), (r) | 3-Oxooctadecanoyl-CoA + Coenzyme A <=> Acetyl-CoA + Palmitoyl-CoA (n-C16:0CoA) | cytosol | - | - | -
ACCOAC: Acetyl-CoA carboxylase | Acetyl-CoA + ATP + Bicarbonate => ADP + H+ + Malonyl-CoA + Phosphate | cytosol | 6.4.1.2 | - | -
HACD3: 3-hydroxyacyl-CoA dehydrogenase (3-oxooctanoyl-CoA) | 3-Oxooctanoyl-CoA + H+ + Nicotinamide adenine dinucleotide - reduced <=> (S)-3-Hydroxyoctanoyl-CoA + Nicotinamide adenine dinucleotide | cytosol | 1.1.1.35 | - | -
HACD3i: 3-hydroxyacyl-CoA dehydrogenase (3-oxooctanoyl-CoA) | (S)-3-Hydroxyoctanoyl-CoA + Nicotinamide adenine dinucleotide => 3-Oxooctanoyl-CoA + H+ + Nicotinamide adenine dinucleotide - reduced | cytosol | 1.1.1.35 | WP_006433684.1 | -
HACD4: 3-hydroxyacyl-CoA dehydrogenase (3-oxodecanoyl-CoA) | 3-Oxodecanoyl-CoA + H+ + Nicotinamide adenine dinucleotide - reduced <=> (S)-3-Hydroxydecanoyl-CoA + Nicotinamide adenine dinucleotide | cytosol | 1.1.1.35 | - | -
HACD4i: 3-hydroxyacyl-CoA dehydrogenase (3-oxodecanoyl-CoA) | (S)-3-Hydroxydecanoyl-CoA + Nicotinamide adenine dinucleotide => 3-Oxodecanoyl-CoA + H+ + Nicotinamide adenine dinucleotide - reduced | cytosol | 1.1.1.35 | WP_006433684.1 | -
HACD5: 3-hydroxyacyl-CoA dehydrogenase (3-oxododecanoyl-CoA) | 3-Oxododecanoyl-CoA + H+ + Nicotinamide adenine dinucleotide - reduced <=> (S)-3-Hydroxydodecanoyl-CoA + Nicotinamide adenine dinucleotide | cytosol | 1.1.1.35 | - | -
HACD5i: 3-hydroxyacyl-CoA dehydrogenase (3-oxododecanoyl-CoA) | (S)-3-Hydroxydodecanoyl-CoA + Nicotinamide adenine dinucleotide => 3-Oxododecanoyl-CoA + H+ + Nicotinamide adenine dinucleotide - reduced | cytosol | 1.1.1.35 | WP_006433684.1 | -
HACD6: 3-hydroxyacyl-CoA dehydrogenase (3-oxotetradecanoyl-CoA) | 3-Oxotetradecanoyl-CoA + H+ + Nicotinamide adenine dinucleotide - reduced <=> (S)-3-Hydroxytetradecanoyl-CoA + Nicotinamide adenine dinucleotide | cytosol | 1.1.1.35 | - | -
HACD6i: 3-hydroxyacyl-CoA dehydrogenase (3-oxotetradecanoyl-CoA) | (S)-3-Hydroxytetradecanoyl-CoA + Nicotinamide adenine dinucleotide => 3-Oxotetradecanoyl-CoA + H+ + Nicotinamide adenine dinucleotide - reduced | cytosol | 1.1.1.35 | WP_006433684.1 | -
HACD7: 3-hydroxyacyl-CoA dehydrogenase (3-oxohexadecanoyl-CoA) | 3-Oxohexadecanoyl-CoA + H+ + Nicotinamide adenine dinucleotide - reduced <=> (S)-3-Hydroxyhexadecanoyl-CoA + Nicotinamide adenine dinucleotide | cytosol | 1.1.1.35 | - | -
HACD7i: 3-hydroxyacyl-CoA dehydrogenase (3-oxohexadecanoyl-CoA) | (S)-3-Hydroxyhexadecanoyl-CoA + Nicotinamide adenine dinucleotide => 3-Oxohexadecanoyl-CoA + H+ + Nicotinamide adenine dinucleotide - reduced | cytosol | 1.1.1.35 | WP_006433684.1 | -
HACD8: 3-hydroxyacyl-CoA dehydrogenase (3-oxooctadecanoyl-CoA), peroxisomal | 3-Oxooctadecanoyl-CoA + H+ + Nicotinamide adenine dinucleotide - reduced <=> (S)-3-Hydroxyoctadecanoyl-CoA + Nicotinamide adenine dinucleotide | cytosol | 1.1.1.35 | - | -
HACD8i: 3-hydroxyacyl-CoA dehydrogenase (3-oxooctadecanoyl-CoA) | (S)-3-Hydroxyoctadecanoyl-CoA + Nicotinamide adenine dinucleotide => 3-Oxooctadecanoyl-CoA + H+ + Nicotinamide adenine dinucleotide - reduced | cytosol | 1.1.1.35 | WP_006433684.1 | -